Hydrogen sulfide biosynthesis in Jiangella mangrovi

Class: Sulfur metabolism. Proteins placed by automatic annotation (unreviewed entries).

Sub-pathway: sulfite from sulfate
Step 2 of 3: adenylyl-sulfate kinase (EC 2.7.1.25). Genes: cysC (HD601_000769, A0A7W9LJM9)
  adenosine 5'-phosphosulfate + ATP = 3'-phosphoadenylyl sulfate + ADP + H(+) [RHEA:24152]
